One subsystem of EMBL GEMs Oleiagrimonas soli 3 5X, a genome-scale metabolic model of Oleiagrimonas soli 3 5X: 7 reactions and 2 genes.
The model file names no subsystems; reactions are grouped by the subsystem or pathway that their identifiers have in BiGG, VMH, KEGG or MetaCyc, so a group may be only a fragment of its pathway.

1. 4 hydroxyphenylacetate 3 monooxygenase FADH2, EC 1.14.14.9
   Flavin adenine dinucleotide reduced + O2 + 4-Hydroxyphenylacetate → Flavin adenine dinucleotide oxidized + H2O + 3-4-Dihydroxyphenylacetate  (cytosol)

2. 3 4 dihydroxyphenylacetate 2 3 dioxygenase, EC 1.13.11.15
   O2 + 3-4-Dihydroxyphenylacetate → H+ + 2-Hydroxy-5-carboxymethylmuconate-Semialdehyde  (cytosol)

3. 4 carboxy 2 hydroxymuconate 6 semialdehyde dehydrogenase, EC 1.2.1.60
   H2O + Nicotinamide adenine dinucleotide + 2-Hydroxy-5-carboxymethylmuconate-Semialdehyde → 2 H+ + Nicotinamide adenine dinucleotide - reduced + 5-Carboxymethyl-2-hydroxymuconate  (cytosol)
   Genes: WP_043103629.1

4. 5 carboxymethyl 2 hydroxymuconate delta isomerase, EC 5.3.3.10
   5-Carboxymethyl-2-hydroxymuconate → 5-Carboxy-2-oxohept-3-enedioate  (cytosol)

5. 5 carboxy 2 oxohept 3 enedioate decarboxylation
   H+ + 5-Carboxy-2-oxohept-3-enedioate → CO2 + 2-Hydroxyhepta-2-4-dienedioate  (cytosol)
   Genes: WP_043102411.1

6. 2hh24dd hydratase
   H2O + 2-Hydroxyhepta-2-4-dienedioate → 4-Hydroxy-2-ketopimelate  (cytosol)

7. 4h2kpi Lyase, EC 4.1.2.52
   4-Hydroxy-2-ketopimelate → Pyruvate + Succinic semialdehyde  (cytosol)

Subsystem: 4 hydroxyphenylacetate catabolism